Vesicle trafficking > exocytic trafficking > Exocyst complex > component EXO70
Lactuca sativa, MapMan bin assignment (PLAZA 5.0)

Identifier: 22.5.1.1
Parent bin: Vesicle trafficking > exocytic trafficking > Exocyst complex

Genes assigned to this bin (21):
Lsat_1_v5_gn_0_3521, Lsat_1_v5_gn_1_24441, Lsat_1_v5_gn_1_37860, Lsat_1_v5_gn_2_111280, Lsat_1_v5_gn_2_115581, Lsat_1_v5_gn_3_53181, Lsat_1_v5_gn_3_97401, Lsat_1_v5_gn_4_172461, Lsat_1_v5_gn_4_5840, Lsat_1_v5_gn_4_80320, Lsat_1_v5_gn_4_88620, Lsat_1_v5_gn_4_92560, Lsat_1_v5_gn_5_135860, Lsat_1_v5_gn_5_13681, Lsat_1_v5_gn_5_167281, Lsat_1_v5_gn_5_174161, Lsat_1_v5_gn_5_62221, Lsat_1_v5_gn_6_35461, Lsat_1_v5_gn_8_147260, Lsat_1_v5_gn_8_21741, Lsat_1_v5_gn_9_14701
